Organism: Glycine max
Source: MapMan bin assignment (PLAZA 5.0)

Genes assigned to this bin (6):
LOC100788148, LOC100786625, LOC100787924, LOC100778491, LOC100819932, LOC100808299

MapMan bin: Nucleotide metabolism > purines > extracellular ATP > adenine uptake transporter (AZG)
Identifier: 6.1.6.5
Parent bin: Nucleotide metabolism > purines > extracellular ATP
